# Mitophagy - animal - Thrips palmi (melon thrips)
KEGG pathway tpal04137
Organism: Thrips palmi (melon thrips) (Eukaryotes > Animals > Insects > other Insecta)
The steps and any description are KEGG's general ones. This genome's genes are matched to them by orthology.
Class: Cellular Processes > Transport and catabolism

Mitochondria act as the energy powerhouse of the cell, and are essential for eukaryotic cells to grow and function normally. However, deleterious byproducts of oxidative phosphorylation process called reactive oxidative species (ROS) lead to mitochondrial dysfunction. If the damage is too excessive to be repaired, such mitochondria are selectively recognized and targeted for degradation by a specific mode of autophagy, termed mitophagy. The loss of the mitochondrial membrane potential can induce mitophagy, involving the kinase PINK1 and the E3 ligase Parkin. PINK1 serves as the sensor for the mitochondrial depolarization and recruits Parkin, followed by ubiquitin-dependent recruitment of mitophagy receptors. There are also several PINK1/Parkin-independent mitophagy pathways, in which a group of LIR-containing receptors are required in response to different stimuli. Mitophagy contributes to the maintenance of a healthy mitochondrial network and the prevention of programmed cell death.

Interactions and regulation (reference wiring, genes placed by orthology)
  117648095 [AMFR] activates the complex of RpL40 group (RpL40, RpS27A, 117639061 [UBB_C], 117639993 [UBB_C], 117653305 [UBB_C]) + Miro/Tom70/117648217 [FKBP8] by ubiquitination.
  Smurf activates the complex of RpL40 group + Miro/Tom70/117648217 [FKBP8] by ubiquitination.
  117645179 [MARCH5] activates the complex of RpL40 group + Miro/Tom70/117648217 [FKBP8] by ubiquitination.
  117642241 [AMBRA1] activates HUWE1.
  HUWE1 activates the complex of RpL40 group + Miro/Tom70/117648217 [FKBP8] by ubiquitination.
  The complex of 117649817 [TOM40] + Tom70 + 117641746 [TOM20] + Tom7 activates 117639054 [SIAH1] group (117639054 [SIAH1], 117645138 [SIAH1], 117645436 [SIAH1], 117651285 [SIAH1]), ari-1 and Atg6.
  The complex of 117649817 [TOM40] + Tom70 + 117641746 [TOM20] + Tom7 activates 117642220 [PARK2]/117651544 [PARK2] by phosphorylation.
  ari-1 activates the complex of RpL40 group + Miro/Tom70/117648217 [FKBP8] by ubiquitination.
  117639054 [SIAH1] group activates the complex of RpL40 group + Miro/Tom70/117648217 [FKBP8] by ubiquitination.
  117642220 [PARK2]/117651544 [PARK2] activates the complex of RpL40 group + Miro/Tom70/117648217 [FKBP8] by ubiquitination.
  Mul1 activates the complex of RpL40 group + Miro/Tom70/117648217 [FKBP8] by ubiquitination.
  IKKepsilon activates ref(2)P and 117645648 [CALCOCO2] by phosphorylation.
  117645648 [CALCOCO2] binds Atg8a/117645302 [MAP1LC]/117649772 [MAP1LC].
  ref(2)P binds Atg8a/117645302 [MAP1LC]/117649772 [MAP1LC].
  Usp8 activates 117642220 [PARK2]/117651544 [PARK2].
  117648156 [BCL2L1] inhibits 117641981 [PGAM5]/117641982 [PGAM5]/117646966 [PGAM5].
  117641981 [PGAM5]/117641982 [PGAM5]/117646966 [PGAM5] inhibits 117646603 [FUNDC1] by dephosphorylation.
  117646603 [FUNDC1] binds Atg8a/117645302 [MAP1LC]/117649772 [MAP1LC].
  117652068 [USP15] inhibits Miro/Tom70/117648217 [FKBP8].
  Miro/Tom70/117648217 [FKBP8] binds 117641276 [TAX1BP1], ref(2)P and 117645648 [CALCOCO2].
  117641276 [TAX1BP1] binds Atg8a/117645302 [MAP1LC]/117649772 [MAP1LC].
  Usp30 inhibits Miro/Tom70/117648217 [FKBP8].
  CkIIalpha/117641578 [CSNK2B]/117650299 [CSNK2B] inhibits 117646603 [FUNDC1] by phosphorylation.
  Src64B inhibits 117646603 [FUNDC1] by phosphorylation.
  BNIP3 binds Atg8a/117645302 [MAP1LC]/117649772 [MAP1LC].
  PEK activates eIF2alpha by phosphorylation.
  Ras85D group (Ras85D, Ras64B, 117642186 [KRAS], 117649037 [MRAS]) indirectly activates 117650358 [HIF1A].
  117650358 [HIF1A] induces expression of BNIP3.
  bsk activates Jra by phosphorylation.
  117648217 [FKBP8] binds Atg8a/117645302 [MAP1LC]/117649772 [MAP1LC].
  Mul1 binds Atg8a/117645302 [MAP1LC]/117649772 [MAP1LC].
  117640818 [SAM50] binds Atg8a/117645302 [MAP1LC]/117649772 [MAP1LC].
  Phb2 binds Atg8a/117645302 [MAP1LC]/117649772 [MAP1LC].
  Rabex-5 activates Rab5.
  The complex of Mon1 + Ccz1 activates Rab7.
  Fis1 activates Tbc1d15-17.
  Tbc1d15-17 activates Rab7.

Genes
  RpL40 (117638991): ubiquitin-large subunit ribosomal protein L40e [K02927]
  RpS27A (117652397): ubiquitin-40S ribosomal protein S27a [K02977]
  CkIIalpha (117642687): casein kinase II subunit alpha isoform X1 [K03097; EC 2.7.11.1]
  117641578: casein kinase II subunit beta-like [K03115]
  117650299: casein kinase II subunit beta [K03115]
  eIF2alpha (117646138): eukaryotic translation initiation factor 2 subunit 1 [K03237]
  bsk (117654111): stress-activated protein kinase JNK isoform X1 [K04440; EC 2.7.11.24]
  Jra (117648238): transcription factor AP-1 [K04448]
  117644168: cellular tumor antigen p53-like [K04451]
  117639054: nucleolin-like [K04506; EC 2.3.2.27]
  117645138: uncharacterized protein LOC117645138 [K04506; EC 2.3.2.27]
  117645436: E3 ubiquitin-protein ligase SIAH1A-like [K04506; EC 2.3.2.27]
  117651285: E3 ubiquitin-protein ligase SIAH2-like [K04506; EC 2.3.2.27]
  117642220: E3 ubiquitin-protein ligase parkin-like [K04556; EC 2.3.2.31]
  117651544: E3 ubiquitin-protein ligase parkin-like [K04556; EC 2.3.2.31]
  117648156: uncharacterized protein LOC117648156 [K04570]
  Smurf (117650025): E3 ubiquitin-protein ligase SMURF1 isoform X1 [K04678; EC 2.3.2.26]
  IKKepsilon (117643106): inhibitor of nuclear factor kappa-B kinase subunit epsilon [K05410; EC 2.7.11.10]
  Src64B (117650629): tyrosine-protein kinase Src64B [K05704; EC 2.7.10.2]
  117640818: sorting and assembly machinery component 50 homolog [K07277]
  117642186: ras-like protein [K07827]
  Ras85D (117648016): GTPase HRas [K07827]
  Ras64B (117649214): ras-like protein 2 [K07830]
  117649037: Ras-related protein M-Ras [K07831]
  Miro (117651590): mitochondrial Rho GTPase 1 [K07870; EC 3.6.5.-]
  Rab5 (117642806): ras-related protein Rab-5C [K07888, K07889]
  Rab7 (117653700): ras-related protein Rab-7a [K07897; EC 3.6.5.2]
  117650358: hypoxia-inducible factor 1 alpha [K08268]
  Atg6 (117653577): beclin-1-like protein [K08334]
  Atg8a (117643629): gamma-aminobutyric acid receptor-associated protein [K08341]
  117639061: uncharacterized protein LOC117639061 isoform X1 [K08770]
  117639993: polyubiquitin-C isoform X1 [K08770]
  117653305: polyubiquitin-C [K08770]
  PEK (117641501): eukaryotic translation initiation factor 2-alpha kinase [K08860; EC 2.7.11.1]
  117647609: forkhead box protein O-like [K09408]
  117648217: peptidyl-prolyl cis-trans isomerase FKBP8 isoform X1 [K09574; EC 5.2.1.8]
  117645302: microtubule-associated proteins 1A/1B light chain 3A-like [K10435]
  117649772: microtubule-associated proteins 1A/1B light chain 3C-like [K10435]
  HUWE1 (117651965): E3 ubiquitin-protein ligase HUWE1 [K10592; EC 2.3.2.26]
  117648095: E3 ubiquitin-protein ligase AMFR-like [K10636; EC 2.3.2.36]
  117645179: E3 ubiquitin-protein ligase MARCHF5-like isoform X1 [K10660; EC 2.3.2.27]
  117649817: mitochondrial import receptor subunit TOM40 homolog 1-like [K11518]
  Usp8 (117647196): ubiquitin carboxyl-terminal hydrolase 8 isoform X1 [K11839; EC 3.4.19.12]
  Usp30 (117644428): ubiquitin carboxyl-terminal hydrolase 30 homolog isoform X1 [K11851; EC 3.4.19.12]
  ari-1 (117645401): E3 ubiquitin-protein ligase ariadne-1 [K11968; EC 2.3.2.31]
  TER94 (117643189): transitional endoplasmic reticulum ATPase TER94 isoform X1 [K13525]
  ref(2)P (117644572): protein ref(2)P isoform X1 [K14381]
  BNIP3 (117646875): BCL2/adenovirus E1B 19 kDa protein-interacting protein 3 isoform X1 [K15464]
  117641981: serine/threonine-protein phosphatase PGAM5, mitochondrial-like [K15637; EC 3.1.3.16]
  117641982: serine/threonine-protein phosphatase PGAM5, mitochondrial-like [K15637; EC 3.1.3.16]
  117646966: serine/threonine-protein phosphatase PGAM5, mitochondrial-like [K15637; EC 3.1.3.16]
  Mul1 (117644489): mitochondrial E3 ubiquitin protein ligase 1 [K15688; EC 2.3.2.27]
  Opa1 (117653593): dynamin-like 120 kDa protein, mitochondrial isoform X1 [K17079; EC 3.6.5.5]
  Phb2 (117648069): prohibitin-2 isoform X1 [K17081]
  Tom70 (117645677): mitochondrial import receptor subunit TOM70 [K17768]
  117641746: mitochondrial import receptor subunit TOM20 homolog [K17770]
  Tom7 (117640292): mitochondrial import receptor subunit TOM7 homolog [K17771]
  Atg9 (117644133): autophagy-related protein 9A [K17907]
  Fis1 (117639193): mitochondrial fission 1 protein [K17969]
  117642241: uncharacterized protein LOC117642241 isoform X1 [K17985]
  117646603: FUN14 domain-containing protein 1 [K17986]
  Rabex-5 (117651760): rab5 GDP/GTP exchange factor [K20131]
  Tbc1d15-17 (117646585): TBC1 domain family member 15 [K20168]
  Mon1 (117648669): protein SAND [K20195]
  117652068: ubiquitin carboxyl-terminal hydrolase 15-like [K21343; EC 3.4.19.12]
  117641276: uncharacterized protein LOC117641276 isoform X1 [K21347]
  117645648: rootletin-like isoform X1 [K21348]
  Ccz1 (117651485): vacuolar fusion protein CCZ1 homolog isoform X1 [K27045]
